A KEGG organism pathway
Organism: Streptomyces durmitorensis (Prokaryotes > Bacteria > Actinomycetota > Streptomyces)
The steps and any description are KEGG's general ones. This genome's genes are matched to them by orthology.

Reaction sequence 1:
(1) Nitrate => Nitrite. Nitrite + Acceptor + H2O <=> Nitrate + Reduced acceptor (R00798, EC 1.7.99.-). Catalysed by assimilatory nitrate reductase electron transfer subunit: M4V62_28470; nitrate reductase / nitrite oxidoreductase, alpha subunit: M4V62_08850, M4V62_16460; nitrate reductase / nitrite oxidoreductase, beta subunit: narH (M4V62_08855), narH (M4V62_16465); assimilatory nitrate reductase catalytic subunit: M4V62_28535; nitrate reductase gamma subunit: narI (M4V62_08865), narI (M4V62_16475). Alternatively: Nitrate + Hydroquinone <=> Nitrite + Quinone + H2O (R09497, EC 1.7.5.1). Catalysed by nitrate reductase / nitrite oxidoreductase, alpha subunit: M4V62_08850, M4V62_16460; nitrate reductase / nitrite oxidoreductase, beta subunit: narH; nitrate reductase gamma subunit: narI.
(2) Nitrite => Ammonia. Ammonia + 3 NAD+ + 2 H2O <=> Nitrite + 3 NADH + 3 H+ (R00787, EC 1.7.1.15). Catalysed by nitrite reductase (NADH) large subunit: nirB (M4V62_28465); nitrite reductase (NADH) small subunit: nirD (M4V62_28460).

Further reactions:
- Carbamoyl phosphate => Carbamate. ATP + Carbamate <=> ADP + Carbamoyl phosphate (R01395, EC 2.7.2.2). Catalysed by carbamate kinase: M4V62_37190.
- Ammonia => L-Glutamine. ATP + L-Glutamate + Ammonia <=> ADP + Orthophosphate + L-Glutamine (R00253, EC 6.3.1.2). Catalysed by glutamine synthetase: M4V62_28330, M4V62_29805, M4V62_29980, glnA (M4V62_30060), M4V62_33970.
- L-Glutamate <=> Ammonia. L-Glutamate + NAD+ + H2O <=> 2-Oxoglutarate + Ammonia + NADH + H+ (R00243, EC 1.4.1.2, 1.4.1.3). Catalysed by glutamate dehydrogenase (NAD(P)+): M4V62_07550; glutamate dehydrogenase: M4V62_25690.
- L-Glutamate <=> Ammonia. L-Glutamate + NADP+ + H2O <=> 2-Oxoglutarate + Ammonia + NADPH + H+ (R00248, EC 1.4.1.13, 1.4.1.3, 1.4.1.4). Catalysed by glutamate dehydrogenase (NAD(P)+): M4V62_07550; glutamate dehydrogenase (NADP+): gdhA (M4V62_41560); glutamate synthase (NADPH) large chain: gltB (M4V62_31000); glutamate synthase (NADPH) small chain: M4V62_31005, M4V62_31480.
- L-Glutamine => L-Glutamate. 2 L-Glutamate + NADP+ <=> L-Glutamine + 2-Oxoglutarate + NADPH + H+ (R00114, EC 1.4.1.13). Catalysed by glutamate synthase (NADPH) large chain: gltB; glutamate synthase (NADPH) small chain: M4V62_31005, M4V62_31480.
- CO2 => HCO3-. HCO3- + H+ <=> CO2 + H2O (R10092, EC 4.2.1.1). Catalysed by carbonic anhydrase: M4V62_43045, M4V62_02380, M4V62_03140, M4V62_20365, M4V62_30640.
- HCO3- + Cyanate => Carbamate. Cyanate + H+ + HCO3- <=> CO2 + Carbamate (R03546, EC 4.2.1.104). Catalysed by cyanate lyase: cynS (M4V62_03135).
- 2-Nitropropane => Nitrite. Ethylnitronate + Oxygen + Reduced FMN <=> Acetaldehyde + Nitrite + FMN + H2O (R00025, EC 1.13.12.16). Catalysed by nitronate monooxygenase: M4V62_28030.

Other genes on the map:
- M4V62_24545: NarK family nitrate/nitrite MFS transporter [K02575]
- M4V62_25965: NarK/NasA family nitrate transporter [K02575]
- M4V62_31295: MFS transporter [K02575]

Compounds on the reference map, across all species:
Oxygen; CO2; Ammonia; L-Glutamate; Formate; L-Glutamine; Nitrite; Carbamoyl phosphate; Hydroxylamine; Nitrate; HCO3-; Formamide; Nitric oxide; Nitrogen; Nitrile; Nitrous oxide; Cyanate; Carbamate; Hydrazine; Nitroalkane

Name of this pathway: Nitrogen metabolism - Streptomyces durmitorensis
KEGG pathway sdur00910
Class: Metabolism > Energy metabolism

The biological process of the nitrogen cycle is a complex interplay among many microorganisms catalyzing different reactions, where nitrogen is found in various oxidation states ranging from +5 in nitrate to -3 in ammonia. The core nitrogen cycle involves four reduction pathways and two oxidation pathways. Nitrogen fixation is the process of reducing atmospheric molecular nitrogen to ammonia, a biologically useful reduced form incorporated into amino acids and other vital compounds. The ability of fixing atmospheric nitrogen by the nitrogenase enzyme complex is present in restricted prokaryotes (diazotrophs). The other reduction pathways are assimilatory nitrate reduction and dissimilatory nitrate reduction both for conversion to ammonia, and denitrification. Denitrification is a respiration in which nitrate or nitrite is reduced as a terminal electron acceptor under low oxygen or anoxic conditions, producing gaseous nitrogen compounds (N2, NO and N2O) to the atmosphere. The two oxidation pathways are nitrification and anaerobic ammonium oxidation (anammox). Nitrification is the oxidation of ammonia (NH3) with oxygen into nitrite followed by the oxidation of nitrite into nitrate. The first step is performed by ammonia-oxidizing microorganisms (e.g., Nitrosomonas and Nitrosococcus) and the second step by nitrite-oxidizing microorganisms (e.g., Nitrobacter). Anammox is a biochemical process of oxidizing ammonium (NH4+) into dinitrogen gas (N2) using nitrite as an electron acceptor. It occurs in the anammoxosome, a membrane bound compartment inside the cytoplasm, of anammox bacteria (e.g., Planctomycetes).

Modules complete in this genome:
- Dissimilatory nitrate reduction, nitrate => ammonia (M00530)

Related pathways:
- Arginine biosynthesis; Alanine, aspartate and glutamate metabolism; Cyanoamino acid metabolism; Glyoxylate and dicarboxylate metabolism; Methane metabolism; Other carbon fixation pathways
